A KEGG organism pathway
Organism: Aliivibrio wodanis (Prokaryotes > Bacteria > other Gammaproteobacteria > Aliivibrio)
Genes are placed on KEGG's reference pathway by orthology. The organism may not use every step.

## Reactions
* UDP-glucose => UDP-glucuronate. UDP-glucose + H2O + 2 NAD+ <=> UDP-glucuronate + 2 NADH + 2 H+ (R00286, EC 1.1.1.22). Catalysed by UDPglucose 6-dehydrogenase: AWOD_I_0229.
* L-Gulonate <=> L-Gulono-1,4-lactone. L-Gulono-1,4-lactone + H2O <=> L-Gulonate (R02933, EC 3.1.1.17). Catalysed by gluconolactonase: AWOD_II_0053.

This pathway is Ascorbate and aldarate metabolism - Aliivibrio wodanis.
KEGG pathway awd00053
Class: Metabolism > Carbohydrate metabolism
